Organism: Chlamydomonas reinhardtii
Source: MapMan bin assignment (MapMan 3, JGI v5.5)

Subgroup 1 (1):
- CHLRE_07g325000v5 (uncharacterized protein)

MapMan bin: misc > cytochrome P450;hormone metabolism > abscisic acid > synthesis-degradation
Parent bin: misc > cytochrome P450;hormone metabolism > abscisic acid
Child terms with annotated genes: misc > cytochrome P450;hormone metabolism > abscisic acid > synthesis-degradation > degradation (1)
